One subsystem of KBase model GCF_000013705.1, a genome-scale metabolic model of Methylobacillus flagellatus KT: 4 reactions and 7 genes.
The model file names no subsystems; reactions are grouped by the subsystem or pathway that their identifiers have in BiGG, VMH, KEGG or MetaCyc, so a group may be only a fragment of its pathway.

reaction | equation | compartment | EC | gene rule | PMID
Biotin synthase | S-Adenosyl-L-methionine + S + Dethiobiotin -> L-Methionine + H+ + BIOT + 5'-Deoxyadenosine | cytosol | 2.8.1.6 | MFLA_RS11070 | -
2C-methyl-D-erythritol 2,4 cyclodiphosphate dehydratase | NADH + H+ + 2-C-methyl-D-erythritol2-4-cyclodiphosphate -> H2O + NAD + 1-Hydroxy-2-methyl-2-butenyl 4-diphosphate | cytosol | - | MFLA_RS08300 | -
thiazole phosphate synthesis | ATP + L-Tyrosine + L-Cysteine + 1-deoxy-D-xylulose5-phosphate -> H2O + CO2 + PPi + AMP + L-Alanine + 2 H+ + 4-Methyl-5--2-phosphoethyl-thiazole + 4-Hydroxy-benzylalcohol | cytosol | - | MFLA_RS13430 and MFLA_RS13435 and MFLA_RS04135 and MFLA_RS03155 and MFLA_RS00455 | -
4-amino-2-methyl-5-phosphomethylpyrimidine synthetase | H2O + NAD + AIR -> NADH + 2 Formate + 4 H+ + 4-Amino-5-phosphomethyl-2-methylpyrimidine | cytosol | - | - | -

Genes: MFLA_RS11070, MFLA_RS08300, MFLA_RS13430, MFLA_RS13435, MFLA_RS04135, MFLA_RS03155, MFLA_RS00455

Subsystem: Cofactor and Prosthetic Group Biosynthesis